Pathway: Vitamin digestion and absorption - Thrips palmi (melon thrips)
KEGG pathway tpal04977
Organism: Thrips palmi (melon thrips) (Eukaryotes > Animals > Insects > other Insecta)
The steps and any description are KEGG's general ones. This genome's genes are matched to them by orthology.
Class: Organismal Systems > Digestive system

## Interactions and regulation (reference wiring, genes placed by orthology)
- 117647364 [CUBN] binds 117645553 [AMN].
- Cyanocobalamin/Methylcobalamin/Cobamide coenzyme binds 117647364 [CUBN].

## Genes
- 117641973: multidrug resistance-associated protein 1-like isoform X1 [K05665; EC 7.6.2.3]
- 117642934: multidrug resistance-associated protein 1-like [K05665; EC 7.6.2.3]
- 117652450: multidrug resistance-associated protein 1-like isoform X1 [K05665; EC 7.6.2.3]
- 117653488: multidrug resistance-associated protein 1-like [K05665; EC 7.6.2.3]
- 117639280: pancreatic lipase-related protein 2-like [K14073; EC 3.1.1.3]
- 117650288: lipase member H-like [K14073; EC 3.1.1.3]
- 117644666: thiamine transporter 1-like [K14610]
- 117649438: thiamine transporter 1-like [K14610]
- 117649668: thiamine transporter 1-like isoform X1 [K14610]
- 117650320: thiamine transporter 1-like [K14610]
- 117653109: solute carrier family 23 member 2 [K14611]
- 117647364: cubilin [K14616]
- 117647918: riboflavin transporter 2 isoform X1 [K14620]
- 117645553: protein amnionless-like [K18259]
